Glutamate metabolism in Pseudorhodobacter psychrotolerans PAMC 27389
Subsystem of EMBL GEMs Pseudorhodobacter psychrotolerans PAMC 27389, a genome-scale metabolic model of Pseudorhodobacter psychrotolerans PAMC 27389. It holds 5 reactions and 10 genes.
The model file names no subsystems; reactions are grouped by the subsystem or pathway that their identifiers have in BiGG, VMH, KEGG or MetaCyc, so a group may be only a fragment of its pathway.

reaction | equation | compartment | EC | gene rule | PMID
Glutaminase | L-Glutamine + H2O => L-Glutamate + Ammonium | periplasm | 6.3.5.5 | WP_054004596.1 | -
Glutamine synthetase | ATP + L-Glutamate + Ammonium => ADP + L-Glutamine + H+ + Phosphate | cytosol | 6.3.1.2 | WP_054007150.1 or WP_054007297.1 or WP_054008595.1 | -
Glutaminase | L-Glutamine + H2O => L-Glutamate + Ammonium | cytosol | 6.3.5.5 | WP_054008682.1 | -
Glutamate dehydrogenase  NAD | L-Glutamate + H2O + NAD+ => 2-Oxoglutarate + H+ + NADH + Ammonium | cytosol | 1.4.1.4 | WP_054007960.1 | -
Glutamate synthase (NADPH) | 2-Oxoglutarate + L-Glutamine + H+ + NADPH => 2 L-Glutamate + NADP+ | cytosol | 1.4.1.13 | (WP_054004756.1 and WP_054007149.1) or (WP_054006657.1 and WP_054006658.1) | -

Genes: WP_054007150.1, WP_054007297.1, WP_054008595.1, WP_054007960.1, WP_054008682.1, WP_054004596.1, WP_054004756.1, WP_054007149.1, WP_054006657.1, WP_054006658.1